Organism: Oppiella nova. Proteins placed by automatic annotation (unreviewed entries).

Sub-pathway: S-adenosyl-L-methionine from L-methionine
Step 1 of 1: methionine adenosyltransferase (EC 2.5.1.6). Genes: ONB1V03_LOCUS6856 (A0A7R9QK72)
  L-methionine + ATP + H2O = S-adenosyl-L-methionine + phosphate + diphosphate [RHEA:21080]

Not placed at a step:
Other members. Genes: ONB1V03_LOCUS17407 (A0A7R9MIY5)

Pathway: S-adenosyl-L-methionine biosynthesis (amino-acid biosynthesis) in Oppiella nova.
